MapMan bin: Protein homeostasis > ubiquitin-proteasome system > ubiquitin-fold protein conjugation > Cullin-based ubiquitylation complexes > CUL3-BTB E3 ubiquitin ligase complexes > scaffold component CUL3
Species: Arabidopsis thaliana
Database: MapMan bin assignment (MapMan store resource 532)
Identifier: 19.2.2.8.2.1
Parent bin: Protein homeostasis > ubiquitin-proteasome system > ubiquitin-fold protein conjugation > Cullin-based ubiquitylation complexes > CUL3-BTB E3 ubiquitin ligase complexes

Genes assigned to this bin (2):
- CUL3B (cullin 3B)
- CUL3 (cullin 3)
